5-phospho-alpha-D-ribose 1-diphosphate biosynthesis in Metallibacterium scheffleri

Class: Metabolic intermediate biosynthesis. Proteins placed by automatic annotation (unreviewed entries).

Sub-pathway: 5-phospho-alpha-D-ribose 1-diphosphate from D-ribose 5-phosphate (route I)
Step 1 of 1: ribose-phosphate diphosphokinase (EC 2.7.6.1). Genes: prs (B1806_15080, A0A4S3KFK8)
  D-ribose 5-phosphate + ATP = 5-phospho-alpha-D-ribose 1-diphosphate + AMP + H(+) [RHEA:15609]
